Organism: Sorghum bicolor
Source: MapMan bin assignment (PLAZA 5.0)

Genes assigned to this bin (1):
- LOC8063728 (phosphoribosylaminoimidazole-succinocarboxamide synthase, chloroplastic)

MapMan bin: Nucleotide metabolism > purines > ribonucleotide (RN) anabolism > N-succinyl 5-aminoimidazole-4-carboxamide RN synthase
Identifier: 6.1.1.7
Parent bin: Nucleotide metabolism > purines > ribonucleotide (RN) anabolism
